Organism: Celerinatantimonas diazotrophica. Proteins placed by automatic annotation (unreviewed entries).

Sub-pathway: menaquinol from 1,4-dihydroxy-2-naphthoate
Step 1 of 2: 1,4-dihydroxy-2-naphthoate polyprenyltransferase (EC 2.5.1.74). Genes: menA (EV690_3225, A0A4R1J864)
  an all-trans-polyprenyl diphosphate + 1,4-dihydroxy-2-naphthoate + H(+) = a 2-demethylmenaquinol + CO2 + diphosphate [RHEA:26478]
Step 2 of 2: demethylmenaquinone methyltransferase (EC 2.1.1.163); 2-methoxy-6-polyprenyl-1,4-benzoquinol methylase (EC 2.1.1.201). Genes: ubiE (EV690_0250, A0A4R1KFF6)
  a 2-demethylmenaquinol + S-adenosyl-L-methionine = a menaquinol + S-adenosyl-L-homocysteine + H(+) [RHEA:42640]
  a 2-methoxy-6-(all-trans-polyprenyl)benzene-1,4-diol + S-adenosyl-L-methionine = a 5-methoxy-2-methyl-3-(all-trans-polyprenyl)benzene-1,4-diol + S-adenosyl-L-homocysteine + H(+) [RHEA:28286]

Not placed at a step:
Member: 2-succinyl-5-enolpyruvyl-6-hydroxy-3-cyclohexene-1-carboxylic-acid synthase (EC 2.2.1.9). Genes: menD (EV690_3223, A0A4R1J7Y1)
  isochorismate + 2-oxoglutarate + H(+) = 5-enolpyruvoyl-6-hydroxy-2-succinyl-cyclohex-3-ene-1-carboxylate + CO2 [RHEA:25593]
Member: 2-succinyl-6-hydroxy-2,4-cyclohexadiene-1-carboxylate synthase (EC 4.2.99.20). Genes: menH (EV690_3222, A0A4R1J8F0)
  5-enolpyruvoyl-6-hydroxy-2-succinyl-cyclohex-3-ene-1-carboxylate = (1R,6R)-6-hydroxy-2-succinyl-cyclohexa-2,4-diene-1-carboxylate + pyruvate [RHEA:25597]
Member: 1,4-dihydroxy-2-naphthoyl-CoA synthase (EC 4.1.3.36). Genes: menB (EV690_3221, A0A4R1J816)
  2-succinylbenzoyl-CoA + H(+) = 1,4-dihydroxy-2-naphthoyl-CoA + H2O [RHEA:26562]

Pathway: menaquinone biosynthesis (quinol/quinone metabolism) in Celerinatantimonas diazotrophica.
